One subsystem of 1853130.6 (emmamglass/ProbioticsAndWomensHealth), a genome-scale metabolic model of Pseudomonas silesiensis: 12 reactions and 84 genes.
The model file names no subsystems; reactions are grouped by the subsystem or pathway that their identifiers have in BiGG, VMH, KEGG or MetaCyc, so a group may be only a fragment of its pathway.
The model names genes by KEGG entries, such as oan:Oant_3883. These are probably homologs, not this organism's own genes.

reaction | equation | compartment | EC | gene rule | PMID
primary_alcohol:NAD+ oxidoreductase | 1-Alcohol + NAD <=> RCHO + NADH + H+ | cytosol | 1.1.1.1, 1.1.1.71 | oan:Oant_3883 or psil:PMA3_15630 or lkf:DNL43_05005 or paej:H70737_30070 or ret:RHE_PF00203 or psil:PMA3_04940 or psil:PMA3_10745 or bts:Btus_1061 or psil:PMA3_22770 or bul:BW21_1944 or reh:H16_B1699 or atu:Atu1595 or ree:electrica_02962 or sat:SYN_01159 or bty:Btoyo_0721 or psil:PMA3_19130 or psil:PMA3_19175 or lfu:HR49_11570 or bky:D1093_07110 | -
Aldehyde:NAD+ oxidoreductase | H2O + NAD + RCHO <=> Fatty acid + NADH + 2 H+ | cytosol | 1.2.1.3, 1.2.1.5 | rfr:Rfer_1025 or bxe:Bxe_A0172 or cnc:CNE_BB1p05400 or sld:T261_0279 or gba:J421_4056 or psil:PMA3_19190 or psil:PMA3_26270 or psil:PMA3_02220 or ctt:CtCNB1_3907 | -
Butanoyl-CoA:oxygen 2-oxidoreductase | Butyryl-CoA + FAD <=> Crotonyl-CoA + FADH2 | cytosol | 1.3.3.6, 1.3.8.1, 1.3.99.- | fre:Franean1_4497 or mtim:DIR46_14200 or rpt:Rpal_0885 or psil:PMA3_06115 or rpa:RPA4798 or psil:PMA3_13695 or hyn:F9K07_22795 or rrt:4535765_02450 or tmo:TMO_0697 or psil:PMA3_18300 or psil:PMA3_14830 or bmf:BAB2_0442 or rpc:RPC_0737 or bme:BMEII0495 or rpa:RPA1708 or psil:PMA3_07570 or reh:H16_B0752 or fnu:FN1424 or upv:EJN92_08300 or cuh:BJN34_31060 or rpa:RPA1710 or thac:CSC3H3_17730 or ctc:CTC_01387 or aol:S58_21410 or gps:C427_1949 or rpt:Rpal_1908 or msd:MYSTI_02768 | -
Probable Enoyl-Coa Hydratase/Isomerase | H2O + Crotonyl-CoA <=> (S)-3-Hydroxybutyryl-CoA | cytosol | 4.2.1.-, 4.2.1.17, 4.2.1.55 | psil:PMA3_20690 or pla:Plav_2899 or psil:PMA3_11605 or psil:PMA3_18680 or ptb:DER53_01000 or pset:THL1_3536 or psil:PMA3_07720 or psil:PMA3_11825 or anx:ACH33_09500 or dex:HWD60_13890 or cnc:CNE_2c21410 or psil:PMA3_20665 or psil:PMA3_08595 or psil:PMA3_14880 or psil:PMA3_11815 | -
(S)-3-Hydroxybutanoyl-CoA 3-epimerase | (S)-3-Hydroxybutyryl-CoA <=> (R)-3-Hydroxybutanoyl-CoA | cytosol | 5.1.2.3 | psil:PMA3_20690 or psil:PMA3_08595 | -
Long-Chain-3-Hydroxyacyl-Coa Dehydrogenase | NAD + (S)-3-Hydroxybutyryl-CoA <=> Acetoacetyl-CoA + NADH + H+ | cytosol | 1.1.1.211, 1.1.1.35 | psil:PMA3_20690 or psil:PMA3_08595 or cbw:RR42_s3042 | -
Acetyl-Coa C-Acyltransferase, Putative / 3-Ketoacyl-Coa Thiolase, Putative | 2 Acetyl-CoA <=> CoA + Acetoacetyl-CoA | cytosol | 2.3.1.9 | psil:PMA3_14835 or psil:PMA3_11840 or eba:c2A172 or reh:H16_A2148 or psil:PMA3_02660 or pha:PSHAa0897 or psil:PMA3_17210 or psil:PMA3_17410 or psil:PMA3_20695 or psil:PMA3_11860 or psil:PMA3_13885 | -
Glutaryl-CoA:(acceptor) 2,3-oxidoreductase (decarboxylating) | Glutaryl-CoA + FAD + H+ <=> CO2 + Crotonyl-CoA + FADH2 | cytosol | 1.3.99.7 | psil:PMA3_18640 or psil:PMA3_00275 | -
Lauroyl-CoA:(acceptor) 2,3-oxidoreductase | (2E)-Dodecenoyl-CoA + FADH2 => Lauroyl-CoA + FAD | cytosol | 1.3.3.6, 1.3.99.-, 1.3.99.13 | fre:Franean1_4497 or rpt:Rpal_0885 or psil:PMA3_06115 or rpa:RPA4798 or psil:PMA3_13695 or hyn:F9K07_22795 or rrt:4535765_02450 or tmo:TMO_0697 or psil:PMA3_18300 or bmf:BAB2_0442 or rpc:RPC_0737 or bme:BMEII0495 or rpa:RPA1708 or psil:PMA3_07570 or cuh:BJN34_31060 or rpa:RPA1710 or aol:S58_21410 or rpt:Rpal_1908 or msd:MYSTI_02768 | -
Octanoyl-CoA:oxygen 2-oxidoreductase | (2E)-Octenoyl-CoA + FADH2 => Octanoyl-CoA + FAD | cytosol | 1.3.3.6, 1.3.99.-, 1.3.99.13 | fre:Franean1_4497 or rpt:Rpal_0885 or psil:PMA3_06115 or rpa:RPA4798 or psil:PMA3_13695 or hyn:F9K07_22795 or rrt:4535765_02450 or tmo:TMO_0697 or psil:PMA3_18300 or bmf:BAB2_0442 or rpc:RPC_0737 or bme:BMEII0495 or rpa:RPA1708 or psil:PMA3_07570 or cuh:BJN34_31060 or rpa:RPA1710 or aol:S58_21410 or rpt:Rpal_1908 or msd:MYSTI_02768 | -
Decanoyl-CoA:(acceptor) 2,3-oxidoreductase | (2E)-Decenoyl-CoA + FADH2 => Decanoyl-CoA + FAD | cytosol | 1.3.3.6, 1.3.99.-, 1.3.99.13 | fre:Franean1_4497 or rpt:Rpal_0885 or psil:PMA3_06115 or rpa:RPA4798 or psil:PMA3_13695 or hyn:F9K07_22795 or rrt:4535765_02450 or tmo:TMO_0697 or psil:PMA3_18300 or bmf:BAB2_0442 or rpc:RPC_0737 or bme:BMEII0495 or rpa:RPA1708 or psil:PMA3_07570 or cuh:BJN34_31060 or rpa:RPA1710 or aol:S58_21410 or rpt:Rpal_1908 or msd:MYSTI_02768 | -
cis,cis-3,6-Dodecadienoyl-CoA delta3-cis-delta2-trans-isomerase | cis,cis-3,6-Dodecadienoyl-CoA <=> trans,cis-Lauro-2,6-dienoyl-CoA | cytosol | 5.3.3.8 | psil:PMA3_08595 | -

Genes: oan:Oant_3883, psil:PMA3_15630, lkf:DNL43_05005, paej:H70737_30070, ret:RHE_PF00203, psil:PMA3_04940, psil:PMA3_10745, bts:Btus_1061, psil:PMA3_22770, bul:BW21_1944, reh:H16_B1699, atu:Atu1595, ree:electrica_02962, sat:SYN_01159, bty:Btoyo_0721, psil:PMA3_19130, psil:PMA3_19175, lfu:HR49_11570, bky:D1093_07110, fre:Franean1_4497, mtim:DIR46_14200, rpt:Rpal_0885, psil:PMA3_06115, rpa:RPA4798, psil:PMA3_13695, hyn:F9K07_22795, rrt:4535765_02450, tmo:TMO_0697, psil:PMA3_18300, psil:PMA3_14830, bmf:BAB2_0442, rpc:RPC_0737, bme:BMEII0495, rpa:RPA1708, psil:PMA3_07570, reh:H16_B0752, fnu:FN1424, upv:EJN92_08300, cuh:BJN34_31060, rpa:RPA1710, thac:CSC3H3_17730, ctc:CTC_01387, aol:S58_21410, gps:C427_1949, rpt:Rpal_1908, msd:MYSTI_02768, psil:PMA3_20690, psil:PMA3_08595, cbw:RR42_s3042, pla:Plav_2899, psil:PMA3_11605, psil:PMA3_18680, ptb:DER53_01000, pset:THL1_3536, psil:PMA3_07720, psil:PMA3_11825, anx:ACH33_09500, dex:HWD60_13890, cnc:CNE_2c21410, psil:PMA3_20665, psil:PMA3_14880, psil:PMA3_11815, rfr:Rfer_1025, bxe:Bxe_A0172, cnc:CNE_BB1p05400, sld:T261_0279, gba:J421_4056, psil:PMA3_19190, psil:PMA3_26270, psil:PMA3_02220, ctt:CtCNB1_3907, psil:PMA3_14835, psil:PMA3_11840, eba:c2A172, reh:H16_A2148, psil:PMA3_02660, pha:PSHAa0897, psil:PMA3_17210, psil:PMA3_17410, psil:PMA3_20695, psil:PMA3_11860, psil:PMA3_13885, psil:PMA3_18640, psil:PMA3_00275

Subsystem: Fatty Acid Degradation